Glyoxylate cycle in Streptomyces pratensis ATCC 33331

Class: Carbohydrate metabolism. Proteins placed by automatic annotation (unreviewed entries).

Sub-pathway: (S)-malate from isocitrate
Step 2 of 2: malate synthase (EC 2.3.3.9). Genes: Sfla_1036 (A0A8D4BFK5)
  glyoxylate + acetyl-CoA + H2O = (S)-malate + CoA + H(+) [RHEA:18181]
